NAD biosynthesis in Pukyongia salina RR4-38

Genome GCF_002966125.1 (Bacteroidota); 5 of 9 orthologous groups present.

- NadC, Nicotinate-nucleotide pyrophosphorylase (COG0157; EC 2.4.2.19): C5O00_RS14085 (WP_105217692.1, 285 aa)
  nicotinate beta-D-ribonucleotide + CO2 + diphosphate = quinolinate + 5-phospho-alpha-D-ribose 1-diphosphate + 2 H(+)
- NadD, Nicotinate mononucleotide adenylyltransferase (COG1057; EC 2.7.7.18): C5O00_RS04630 (WP_105215372.1, 196 aa)
  nicotinate beta-D-ribonucleotide + ATP + H(+) = deamido-NAD(+) + diphosphate
- NadE, NAD+ synthase (COG0171; EC 6.3.1.5): C5O00_RS08475 (WP_105216448.1, 263 aa)
  deamido-NAD(+) + NH4(+) + ATP = AMP + diphosphate + NAD(+) + H(+)
- PncC, Nicotinamide mononucleotide deamidase (COG1546; EC 3.5.1.42): C5O00_RS01175 (WP_105214191.1, 415 aa)
  beta-nicotinamide D-ribonucleotide + H2O = nicotinate beta-D-ribonucleotide + NH4(+)
- NadR3, Ribosylnicotinamide kinase (COG3172; EC 2.7.1.22): C5O00_RS06565 (WP_105217590.1, 187 aa)
  beta-nicotinamide D-riboside + ATP = beta-nicotinamide D-ribonucleotide + ADP + H(+)
Not found in this genome: NadB (COG0029), NadA (COG0379), PncB (COG1488), NadR (COG1056)
